Organism: Jimgerdemannia flammicorona. Proteins placed by automatic annotation (unreviewed entries).

Member: cytochrome-c oxidase (EC 7.1.1.9). Genes: BC938DRAFT_478684 (A0A433QME6)
  4 Fe(II)-[cytochrome c] + O2 + 8 H(+)(in) = 4 Fe(III)-[cytochrome c] + 2 H2O + 4 H(+)(out) [RHEA:11436]
Other members. Genes: BC936DRAFT_138022 (A0A433CW90), BC936DRAFT_140160 (A0A433DH90), BC938DRAFT_478399 (A0A433P5I8), BC938DRAFT_482482 (A0A433QE07)

Pathway: oxidative phosphorylation (energy metabolism) in Jimgerdemannia flammicorona.
